One subsystem of EMBL GEMs Streptomyces atratus OK008, a genome-scale metabolic model of Streptomyces atratus OK008: 10 reactions and 19 genes.
The model file names no subsystems; reactions are grouped by the subsystem or pathway that their identifiers have in BiGG, VMH, KEGG or MetaCyc, so a group may be only a fragment of its pathway.

1. Alanyl aminopeptidase (cys-gly), EC 3.4.13.18
   Cys-Gly + H2O => L-Cysteine + Glycine  (cytosol)
   Genes: WP_037693974.1 or WP_037696336.1 or WP_037698266.1 or WP_078840287.1

2. Cysteine Desulfhydrase, EC 4.4.1.8
   L-Cysteine + H2O => Hydrogen sulfide + Ammonium + Pyruvate  (cytosol)
   Genes: WP_037690436.1 or WP_037701200.1

3. Cysteine synthase, EC 2.5.1.65
   O-Acetyl-L-serine + Hydrogen sulfide => Acetate + L-Cysteine + H+  (cytosol)
   Genes: WP_037691251.1 or WP_037692510.1 or WP_037696098.1

4. Cysteine desulfurase
   L-Cysteine => L-Alanine + Sulfur  (cytosol)
   Genes: WP_078840287.1

5. Sulfate adenyltransferase, EC 2.7.7.4
   ATP + GTP + H2O + Sulfate => Adenosine 5'-phosphosulfate + GDP + Phosphate + Diphosphate  (cytosol)
   Genes: WP_037688003.1 or (WP_037691896.1 and WP_037691897.1)

6. Adenylyl-sulfate kinase, EC 2.7.1.25
   Adenosine 5'-phosphosulfate + ATP => ADP + H+ + 3'-Phosphoadenylyl sulfate  (cytosol)
   Genes: WP_051956600.1 or WP_078839994.1 or (WP_037691896.1 and WP_037691897.1)

7. Phosphoadenylyl-sulfate reductase (thioredoxin), EC 1.8.4.8
   3'-Phosphoadenylyl sulfate + Reduced thioredoxin => 2 H+ + Adenosine 3',5'-bisphosphate + Sulfite + Oxidized thioredoxin  (cytosol)
   Genes: WP_037689372.1 or WP_037691899.1

8. 3',5'-bisphosphate nucleotidase, EC 3.1.3.7
   H2O + Adenosine 3',5'-bisphosphate => AMP + Phosphate  (cytosol)

9. Serine O-acetyltransferase, EC 2.3.1.30
   Acetyl-CoA + L-Serine <=> O-Acetyl-L-serine + CoA  (cytosol)
   Genes: WP_037691711.1 or WP_037694518.1

10. O-acetyl-L-serine sulfhydrylase, EC 2.5.1.47
   O-Acetyl-L-serine + Thiosulfate => Acetate + S-Sulfo-L-cysteine  (cytosol)
   Genes: WP_037689255.1

Subsystem: Cysteine Metabolism